A KEGG organism pathway
Organism: Mameliella alba (Prokaryotes > Bacteria > Alphaproteobacteria > Mameliella)
The steps and any description are KEGG's general ones. This genome's genes are matched to them by orthology.

[Genes]
* secA (KU6B_52090): protein translocase subunit SecA [K03070; EC 7.4.2.8]
* secB (KU6B_54840): preprotein translocase subunit SecB [K03071]
* SecD (KU6B_19970): preprotein translocase subunit SecD [K03072]
* secE (KU6B_03380): preprotein translocase subunit SecE [K03073]
* secF (KU6B_19980): preprotein translocase subunit SecF [K03074]
* KU6B_37180: preprotein translocase subunit SecG [K03075]
* secY (KU6B_03930): preprotein translocase subunit SecY [K03076]
* KU6B_08150: hypothetical protein [K03100; EC 3.4.21.89]
* lepB (KU6B_08170): signal peptidase I [K03100; EC 3.4.21.89]
* KU6B_43020: hypothetical protein [K03101; EC 3.4.23.36]
* KU6B_43030: hypothetical protein [K03101; EC 3.4.23.36]
* ffh (KU6B_51070): signal recognition particle protein [K03106; EC 3.6.5.4]
* ftsY (KU6B_17720): fused signal recognition particle receptor [K03110]
* tatA (KU6B_30660): sec-independent protein translocase protein TatA [K03116]
* KU6B_30650: sec-independent protein translocase protein TatB [K03117]
* tatC (KU6B_30640): sec-independent protein translocase protein TatC [K03118]
* YajC (KU6B_19960): preprotein translocase subunit YajC [K03210]
* yidC (KU6B_50500): YidC/Oxa1 family membrane protein insertase [K03217]

This pathway is Protein export - Mameliella alba.
KEGG pathway malu03060
Class: Genetic Information Processing > Folding, sorting and degradation
